Organism: Rattus norvegicus (translated from human by orthology)

Regulation collected from pathway and interaction resources:
Binding partners, no direction known: A0A8I5ZZ48 [HPRD, SPIKE; PMID 16189514]; A6IYG0 [HINT, HuRI, IntAct; PMID 33961781, 28514442, 32296183]

Target: A0A8I6AT52
Identifier: A0A8I6AT52